Organism: Eragrostis curvula
Source: MapMan bin assignment (PLAZA 5.0)

Genes assigned to this bin (1):
- EJB05_37208

MapMan bin: RNA processing > pre-mRNA splicing > U12-type-intron-specific minor spliceosome > U11 small nuclear ribonucleoprotein particle (snRNP) > protein factor (U11-48K)
Identifier: 16.2.4.1.2
Parent bin: RNA processing > pre-mRNA splicing > U12-type-intron-specific minor spliceosome > U11 small nuclear ribonucleoprotein particle (snRNP)
